Mismatch repair - Macrococcoides bohemicum
KEGG pathway mboe03430
Organism: Macrococcoides bohemicum (Prokaryotes > Bacteria > Bacilli > Macrococcoides)
The steps and any description are KEGG's general ones. This genome's genes are matched to them by orthology.
Class: Genetic Information Processing > Replication and repair

DNA mismatch repair (MMR) is a highly conserved biological pathway that plays a key role in maintaining genomic stability. MMR corrects DNA mismatches generated during DNA replication, thereby preventing mutations from becoming permanent in dividing cells. MMR also suppresses homologous recombination and was recently shown to play a role in DNA damage signaling. Defects in MMR are associated with genome-wide instability, predisposition to certain types of cancer including HNPCC, resistance to certain chemotherapeutic agents, and abnormalities in meiosis and sterility in mammalian systems. The Escherichia coli MMR pathway has been extensively studied and is well characterized. In E. coli, the mismatch-activated MutS-MutL-ATP complex licenses MutH to incise the nearest unmethylated GATC sequence. UvrD and an exonuclease generate a gap. This gap is filled by pol III and DNA ligase. The GATC sites are then methylated by Dam. Several human MMR proteins have been identified based on their homology to E. coli MMR proteins. These include human homologs of MutS and MutL. Although E. coli MutS and MutL proteins are homodimers, human MutS and MutL homologs are heterodimers. The role of hemimethylated dGATC sites as a signal for strand discrimination is not conserved from E. coli to human. Human MMR is presumed to be nick-directed in vivo, and is thought to discriminate daughter and template strands using a strand-specific nick.

Genes:
  mutS (HT586_06095): DNA mismatch repair protein MutS [K03555]
  HT586_08450: endonuclease MutS2 [K07456]
  mutL (HT586_06100): DNA mismatch repair endonuclease MutL [K03572]
  pcrA (HT586_10225): DNA helicase PcrA [K03657; EC 5.6.2.4]
  HT586_10470: AAA family ATPase [K03657; EC 5.6.2.4]
  HT586_07570: exodeoxyribonuclease VII large subunit [K03601; EC 3.1.11.6]
  xseB (HT586_07565): exodeoxyribonuclease VII small subunit [K03602; EC 3.1.11.6]
  recJ (HT586_08185): single-stranded-DNA-specific exonuclease RecJ [K07462; EC 3.1.-.-]
  HT586_10875: single-stranded DNA-binding protein [K03111]
  ssb (HT586_12240): single-stranded DNA-binding protein [K03111]
  HT586_08715: DNA polymerase III subunit alpha [K02337; EC 2.7.7.7]
  HT586_05860: PolC-type DNA polymerase III [K03763; EC 2.7.7.7]
  dnaN (HT586_00010): DNA polymerase III subunit beta [K02338; EC 2.7.7.7]
  dnaX (HT586_12135): DNA polymerase III subunit gamma/tau [K02343; EC 2.7.7.7]
  holA (HT586_07960): DNA polymerase III subunit delta [K02340; EC 2.7.7.7]
  HT586_12085: DNA polymerase III subunit delta' [K02341; EC 2.7.7.7]
  HT586_10130: 3'-5' exoribonuclease [K02342; EC 2.7.7.7]
  ligA (HT586_10220): NAD-dependent DNA ligase LigA [K01972; EC 6.5.1.2]
